Thiamine biosynthesis in Pseudogulbenkiania NH8B

Genome GCF_000283535.1 (Betaproteobacteria); 6 of 11 orthologous groups present.

- ThiC, 4-amino-2-methyl-5-hydroxymethylpyrimidine (HMP) synthase ThiC (COG0422; EC 4.1.99.17): NH8B_RS07895 (WP_014086803.1, 636 aa)
  5-amino-1-(5-phospho-beta-D-ribosyl)imidazole + S-adenosyl-L-methionine = 4-amino-2-methyl-5-(phosphooxymethyl)pyrimidine + CO + 5'-deoxyadenosine + formate + L-methionine + 3 H(+)
- ThiD, Hydroxymethylpyrimidine/phosphomethylpyrimidine kinase (COG0351; EC 2.7.1.49;EC 2.7.4.7): NH8B_RS19555 (WP_014088783.1, 291 aa)
  4-amino-5-hydroxymethyl-2-methylpyrimidine + ATP = 4-amino-2-methyl-5-(phosphooxymethyl)pyrimidine + ADP + H(+); 4-amino-2-methyl-5-(phosphooxymethyl)pyrimidine + ATP = 4-amino-2-methyl-5-(diphosphooxymethyl)pyrimidine + ADP
- ThiS, Sulfur carrier protein ThiS (COG2104): NH8B_RS07890 (WP_008955939.1, 67 aa), NH8B_RS16895 (WP_014088325.1, 66 aa)
- ThiE, Thiamine monophosphate synthase (COG0352; EC 2.5.1.3): NH8B_RS03840 (WP_014086092.1, 313 aa), NH8B_RS07880 (WP_014086801.1, 213 aa), NH8B_RS19560 (WP_014088784.1, 205 aa)
  (1) 2-[(2R,5Z)-2-carboxy-4-methylthiazol-5(2H)-ylidene]ethyl phosphate + 4-amino-2-methyl-5-(diphosphooxymethyl)pyrimidine + 2 H(+) = thiamine phosphate + CO2 + diphosphate. (2) 2-(2-carboxy-4-methylthiazol-5-yl)ethyl phosphate + 4-amino-2-methyl-5-(diphosphooxymethyl)pyrimidine + 2 H(+) = thiamine phosphate + CO2 + diphosphate. (3) 4-methyl-5-(2-phosphooxyethyl)-thiazole + 4-amino-2-methyl-5-(diphosphooxymethyl)pyrimidine + H(+) = thiamine phosphate + diphosphate
- ThiG, Thiazole synthase ThiGH, ThiG subunit (COG2022; EC 2.8.1.10): NH8B_RS01195 (WP_014085684.1, 271 aa), NH8B_RS07885 (WP_014086802.1, 265 aa), NH8B_RS16890 (WP_008952515.1, 264 aa)
  [ThiS sulfur-carrier protein]-C-terminal-Gly-aminoethanethioate + 2-iminoacetate + 1-deoxy-D-xylulose 5-phosphate = [ThiS sulfur-carrier protein]-C-terminal Gly-Gly + 2-[(2R,5Z)-2-carboxy-4-methylthiazol-5(2H)-ylidene]ethyl phosphate + 2 H2O + H(+)
- ThiL, Thiamine monophosphate kinase (COG0611; EC 2.7.4.16): NH8B_RS11510 (WP_014087455.1, 316 aa)
  thiamine phosphate + ATP = thiamine diphosphate + ADP
Not found in this genome: ThiI (COG0301), ThiH (COG1060), ThiM (COG2145), ThiN (COG1564), ThiR (COG1992)
